Siroheme biosynthesis in Phaeomoniella chlamydospora

Class: Porphyrin-containing compound metabolism. Proteins placed by automatic annotation (unreviewed entries).

Sub-pathway: sirohydrochlorin from precorrin-2
Step 1 of 1: precorrin-2 dehydrogenase (EC 1.3.1.76). Genes: UCRPC4_g01019 (A0A0G2EY91)
  precorrin-2 + NAD(+) = sirohydrochlorin + NADH + 2 H(+) [RHEA:15613]
